EMBL GEMs Jannaschia donghaensis CECT 7802: Lipids
Organism: Jannaschia donghaensis CECT 7802
6 reactions and 4 genes.
The model file names no subsystems; reactions are grouped by the subsystem or pathway that their identifiers have in BiGG, VMH, KEGG or MetaCyc, so a group may be only a fragment of its pathway.

1. Acetyl CoA C acyltransferase  decanoyl CoA, EC 2.3.1.16
   Acetyl-CoA + Decanoyl CoA <=> 3-Oxododecanoyl-CoA + CoA  (cytosol)

2. Acetyl CoA C acyltransferase  dodecanoyl CoA
   Acetyl-CoA + Dodecanoyl CoA n C120CoA <=> 3-Oxotetradecanoyl-CoA + CoA  (cytosol)

3. Acyl CoA dehydrogenase  2 methylbutnoyl CoA, EC 1.3.99.2
   O2 + 2 2-Methylbutanoyl-CoA => 2 H2O + 2 Trans-2-Methylbut-2-enoyl-CoA  (cytosol)
   Genes: WP_055086786.1

4. Acyl CoA dehydrogenase  decanoyl CoA, EC 1.1.1, 1.3.99.3
   NAD+ + Decanoyl CoA <=> Trans-Dec-2-enoyl-CoA + H+ + NADH  (cytosol)
   Genes: WP_055085277.1 or WP_055086786.1

5. Acyl CoA dehydrogenase  dodecanoyl CoA
   NAD+ + Dodecanoyl CoA n C120CoA <=> H+ + NADH + Trans Dodec 2 enoyl CoA  (cytosol)
   Genes: WP_055085277.1 or WP_055086786.1

6. B-ketoacyl synthetase (n-C14:0), EC 2.3.1.41
   Acetyl-CoA + 17 H+ + 6 Malonyl-CoA + 12 NADPH => 6 CO2 + 7 CoA + 5 H2O + 12 NADP+ + Tetradecanoate (n-C14:0)  (cytosol)
   Genes: WP_055085696.1 and WP_055086192.1